Methionine biosynthesis in Rhodobacter capsulatus SB 1003

Genome GCF_000021865.1 (Alphaproteobacteria); 7 of 10 orthologous groups present.

- ThrA, Homoserine dehydrogenase (COG0460; EC 1.1.1.3): RCAP_RS15120 (WP_013068758.1, 432 aa)
  (1) L-homoserine + NAD(+) = L-aspartate 4-semialdehyde + NADH + H(+). (2) L-homoserine + NADP(+) = L-aspartate 4-semialdehyde + NADPH + H(+)
- MetA, Homoserine O-succinyltransferase (COG1897; EC 2.3.1.46): RCAP_RS09550 (WP_013067646.1, 306 aa)
  L-homoserine + succinyl-CoA = O-succinyl-L-homoserine + CoA
- MetC, Cystathionine gamma-synthase (COG0626; EC 2.5.1.48): RCAP_RS07400 (WP_013067218.1, 399 aa)
  O-succinyl-L-homoserine + L-cysteine = L,L-cystathionine + succinate + H(+)
- MET17, O-acetylhomoserine sulfhydrylase (COG2873; EC 2.5.1.49): RCAP_RS13800 (WP_013068494.1, 427 aa)
  O-acetyl-L-homoserine + methanethiol = L-methionine + acetate + H(+)
- MetH1, Methionine synthase I (cobalamin-dependent), methyltransferase domain (COG0646; EC 2.1.1.13): RCAP_RS10760 (WP_013067882.1, 338 aa), RCAP_RS16565 (WP_013069049.1, 345 aa)
  (6S)-5-methyl-5,6,7,8-tetrahydrofolate + L-homocysteine = (6S)-5,6,7,8-tetrahydrofolate + L-methionine
- MetH2, Methionine synthase I, cobalamin-binding domain (COG1410; EC 2.1.1.13): RCAP_RS08005 (WP_013067338.1, 323 aa), RCAP_RS16560 (WP_013069048.1, 908 aa)
  (6S)-5-methyl-5,6,7,8-tetrahydrofolate + L-homocysteine = (6S)-5,6,7,8-tetrahydrofolate + L-methionine
- MetK, S-adenosylmethionine synthetase (COG0192; EC 2.5.1.6): RCAP_RS05595 (WP_013066857.1, 388 aa)
  L-methionine + ATP + H2O = S-adenosyl-L-methionine + phosphate + diphosphate
Not found in this genome: MET2 (COG2021), MetE (COG0620), MetK2 (COG1812)
